A KEGG organism pathway
Organism: Aeribacillus composti (Prokaryotes > Bacteria > Bacilli > Aeribacillus)
Derived from the reference map by orthology, which does not show that the pathway is active here.

Reactions
  L-Tyrosine <=> 3-(4-Hydroxyphenyl)pyruvate. L-Tyrosine + 2-Oxoglutarate <=> 3-(4-Hydroxyphenyl)pyruvate + L-Glutamate (R00734, EC 2.6.1.1, 2.6.1.9). Catalysed by aspartate aminotransferase: RI196_11515; histidinol-phosphate aminotransferase: hisC (RI196_11655).
  Prephenate => 3-(4-Hydroxyphenyl)pyruvate. Prephenate + NAD+ <=> 3-(4-Hydroxyphenyl)pyruvate + CO2 + NADH + H+ (R01728, EC 1.3.1.12). Catalysed by prephenate dehydrogenase: RI196_11650.

The pathway described above: Novobiocin biosynthesis - Aeribacillus composti
KEGG pathway acop00401
Class: Metabolism > Biosynthesis of other secondary metabolites
